Phosphatidylethanolamine biosynthesis in Spiribacter salilacus

Class: Phospholipid metabolism. Proteins placed by automatic annotation (unreviewed entries).

Sub-pathway: phosphatidylethanolamine from CDP-diacylglycerol
Step 2 of 2: phosphatidylserine decarboxylase (EC 4.1.1.65). Genes: psd (GH984_08485, A0A6N7QQP2)
  a 1,2-diacyl-sn-glycero-3-phospho-L-serine + H(+) = a 1,2-diacyl-sn-glycero-3-phosphoethanolamine + CO2 [RHEA:20828]
